Propanoate degradation in Paraburkholderia silviterrae

Class: Organic acid metabolism. Proteins placed by automatic annotation (unreviewed entries).

Member: aconitate hydratase (EC 4.2.1.3); 2-methylcitrate dehydratase (EC 4.2.1.79). Genes: EYW47_02865 (A0A4R5MG78)
  citrate = D-threo-isocitrate [RHEA:10336]
  (2S,3S)-2-methylcitrate = 2-methyl-cis-aconitate + H2O [RHEA:17725]
Member: aconitate hydratase (EC 4.2.1.3); 2-methylisocitrate dehydratase (EC 4.2.1.99). Genes: acnB (EYW47_20980, A0A4R5M6R9)
  citrate = D-threo-isocitrate [RHEA:10336]
  (2S,3R)-3-hydroxybutane-1,2,3-tricarboxylate = 2-methyl-cis-aconitate + H2O [RHEA:17941]
Member: methylisocitrate lyase (EC 4.1.3.30). Genes: prpB (EYW47_16940, A0A4R5MA54)
  (2S,3R)-3-hydroxybutane-1,2,3-tricarboxylate = pyruvate + succinate [RHEA:16809]
